MapMan bin: Phytohormone action > ethylene > perception and signal transduction > EIN3-substrate-adaptor of SCF ubiquitin protein ligase complex (EBF)
Species: Tarenaya hassleriana
Database: MapMan bin assignment (PLAZA 5.0)
Identifier: 11.5.2.9
Parent bin: Phytohormone action > ethylene > perception and signal transduction

Genes assigned to this bin (6):
THA.LOC104808984, THA.LOC104803662, THA.LOC104803838, THA.LOC104815018, THA.LOC104815275, THA.LOC104824612
